RNA biosynthesis > DNA-dependent RNA polymerase (Pol) complexes
Triticum dicoccoides, MapMan bin assignment (PLAZA 5.0)

Identifier: 15.1
Parent bin: RNA biosynthesis
Child terms with annotated genes: RNA biosynthesis > DNA-dependent RNA polymerase (Pol) complexes > Pol I catalytic components (4); RNA biosynthesis > DNA-dependent RNA polymerase (Pol) complexes > Pol II catalytic components (9); RNA biosynthesis > DNA-dependent RNA polymerase (Pol) complexes > Pol III catalytic components (10); RNA biosynthesis > DNA-dependent RNA polymerase (Pol) complexes > Pol IV catalytic components (6); RNA biosynthesis > DNA-dependent RNA polymerase (Pol) complexes > Pol V catalytic components (8); RNA biosynthesis > DNA-dependent RNA polymerase (Pol) complexes > Pol I-V shared regulatory components (47)

RNA biosynthesis > DNA-dependent RNA polymerase (Pol) complexes > Pol I catalytic components (4):
- LOC119269970 (DNA-directed RNA polymerase I subunit 2-like)
- LOC119287549 (DNA-directed RNA polymerase I subunit 1)
- LOC119312692 (DNA-directed RNA polymerase I subunit 1-like)
- LOC119333910 (DNA-directed RNA polymerase I subunit 2-like)

RNA biosynthesis > DNA-dependent RNA polymerase (Pol) complexes > Pol II catalytic components (9):
- LOC119311688 (DNA-directed RNA polymerase II subunit RPB2)
- LOC119328571 (DNA-directed RNA polymerase II subunit RPB1-like)
- LOC119330337 (DNA-directed RNA polymerase II subunit RPB1-like)
- LOC119335675 (DNA-directed RNA polymerase II subunit RPB1-like)
- LOC119335964 (DNA-directed RNA polymerase II subunit RPB1-like)
- LOC119357318 (DNA-directed RNA polymerase II subunit RPB1-like)
- LOC119366631 (DNA-directed RNA polymerase II subunit RPB1-like)
- TRIDC5AG069130
- TRIDC5BG074600

RNA biosynthesis > DNA-dependent RNA polymerase (Pol) complexes > Pol III catalytic components (10):
LOC119270273, LOC119351954, TRIDC1AG014150, TRIDC3BG072540, TRIDC4BG056870, TRIDC5AG072470, TRIDC6AG000860, TRIDC6AG020830, TRIDC6BG001530, TRIDC6BG026730

RNA biosynthesis > DNA-dependent RNA polymerase (Pol) complexes > Pol IV catalytic components (6):
- LOC119329553 (DNA-directed RNA polymerases IV and V subunit 2-like)
- TRIDC1BG018710
- LOC119366138 (DNA-directed RNA polymerases IV and V subunit 2-like)
- LOC119356892 (DNA-directed RNA polymerases IV and V subunit 2-like)
- LOC119366548 (DNA-directed RNA polymerase IV subunit 1-like)
- LOC119337620 (DNA-directed RNA polymerases IV and V subunit 2-like)

RNA biosynthesis > DNA-dependent RNA polymerase (Pol) complexes > Pol V catalytic components (8):
- LOC119366138 (DNA-directed RNA polymerases IV and V subunit 2-like)
- TRIDC6AG016510
- TRIDC6BG022110
- TRIDC6BG012910
- LOC119329553 (DNA-directed RNA polymerases IV and V subunit 2-like)
- LOC119337620 (DNA-directed RNA polymerases IV and V subunit 2-like)
- LOC119356892 (DNA-directed RNA polymerases IV and V subunit 2-like)
- TRIDC6AG008550

RNA biosynthesis > DNA-dependent RNA polymerase (Pol) complexes > Pol I-V shared regulatory components (47):
- LOC119295374 (DNA-directed RNA polymerases I and III subunit RPAC2-like)
- LOC119303556 (DNA-directed RNA polymerase V subunit 7-like)
- TRIDC6BG051360
- LOC119308090 (DNA-directed RNA polymerases I, II, and III subunit RPABC5)
- TRIDC7AG072900
- TRIDC1AG015380
- TRIDC7AG059360
- TRIDC5AG022280
- LOC119286189 (DNA-directed RNA polymerase V subunit 5A-like)
- TRIDC7BG052290
- LOC119272289 (DNA-directed RNA polymerase V subunit 7-like)
- LOC119308600 (DNA-directed RNA polymerases II, IV and V subunit 3-like)
- TRIDC5AG013640
- LOC119269402 (DNA-directed RNA polymerase subunit 10-like protein)
- TRIDC5AG018690
- LOC119327239 (DNA-directed RNA polymerase V subunit 7-like)
- LOC119277322 (DNA-directed RNA polymerases II and IV subunit 5A-like)
- TRIDC2BG025420
- LOC119302052 (DNA-directed RNA polymerases II, IV and V subunit 11-like)
- LOC119364694 (DNA-directed RNA polymerases II and IV subunit 5A-like)
- TRIDC1AG035370
- TRIDC5AG076550
- TRIDC2AG021400
- TRIDC7AG008990
- LOC119301075 (DNA-directed RNA polymerases II, IV and V subunit 3-like)
- TRIDC4BG020720
- LOC119342706 (DNA-directed RNA polymerase II subunit RPB7)
- LOC119364695 (DNA-directed RNA polymerases II and IV subunit 5A-like)
- TRIDC5BG015730
- LOC119278639 (DNA-directed RNA polymerase II subunit RPB7)
- LOC119324059 (DNA-directed RNA polymerase II subunit 4-like)
- TRIDC5BG023510
- TRIDC4AG032510
- LOC119269320 (DNA-directed RNA polymerases II and IV subunit 5A-like)
- TRIDC6AG007850
- LOC119310850 (DNA-directed RNA polymerases II, IV and V subunit 11-like)
- TRIDC2BG025290
- TRIDC3BG055550
- TRIDC2BG016240
- TRIDC2AG021330
- LOC119328001 (DNA-directed RNA polymerases II, IV and V subunit 11-like)
- TRIDC2AG013300
- TRIDC6AG043740
- LOC119355541 (DNA-directed RNA polymerases II and IV subunit 5A-like)
- LOC119365865 (DNA-directed RNA polymerases II, IV and V subunit 11-like)
- TRIDC6AG005560
- TRIDC1BG040840
